A KEGG organism pathway
Organism: Paucilactobacillus oligofermentans (Prokaryotes > Bacteria > Bacilli > Paucilactobacillus)
Projected from a reference pathway through KEGG orthologs, so not all of it need apply to this organism.

Reactions:
D-Glucose 1-phosphate => UDP-glucose. UTP + D-Glucose 1-phosphate <=> Diphosphate + UDP-glucose (R00289, EC 2.7.7.9). Catalysed by UTP--glucose-1-phosphate uridylyltransferase: LACOL_1391.
D-Glucose 1-phosphate <=> D-Glucose 6-phosphate (R08639, EC 5.4.2.2). Catalysed by phosphoglucomutase: LACOL_1387.
D-Glucose => D-Glucose 6-phosphate. ATP + D-Glucose <=> ADP + D-Glucose 6-phosphate (R00299, EC 2.7.1.2). Catalysed by glucokinase: glcK (LACOL_0779).
beta-D-Glucose 1-phosphate <=> D-Glucose 6-phosphate (R11310, EC 5.4.2.6). Catalysed by beta-phosphoglucomutase: pgmB (LACOL_0921).
D-Glucose 6-phosphate <=> D-Fructose 6-phosphate (R00771, EC 5.3.1.9). Catalysed by glucose-6-phosphate isomerase: pgi (LACOL_1335).
Cellobiose => 6-Phospho-beta-D-glucosyl-(1,4)-D-glucose. Protein N(pi)-phospho-L-histidine + Cellobiose <=> Protein histidine + 6-Phospho-beta-D-glucosyl-(1,4)-D-glucose (R11172, EC 2.7.1.205). Catalysed by cellobiose PTS system EIIC component: LACOL_0704.
6-Phospho-beta-D-glucosyl-(1,4)-D-glucose => D-Glucose 6-phosphate + D-Glucose. 6-Phospho-beta-D-glucosyl-(1,4)-D-glucose + H2O <=> D-Glucose + D-Glucose 6-phosphate (R00839, EC 3.2.1.86). Catalysed by 6-phospho-beta-glucosidase: bglA (LACOL_1699).
Cellulose => Cellodextrin. Cellulose + H2O <=> Cellulose + Cellodextrin (R11307, EC 3.2.1.4). Catalysed by endoglucanase: LACOL_1704.
Cellodextrin <=> Cellobiose (R11308, EC 3.2.1.4). Catalysed by endoglucanase: LACOL_1704.
Maltose => D-Glucose + beta-D-Glucose 1-phosphate. Maltose + Orthophosphate <=> D-Glucose + beta-D-Glucose 1-phosphate (R01555, EC 2.4.1.8). Catalysed by maltose phosphorylase: mdxK (LACOL_0922).
Dextrin => D-Glucose. Dextrin + H2O <=> D-Glucose + Dextrin (R01791, EC 3.2.1.10). Catalysed by oligo-1,6-glucosidase: LACOL_1695.
Sucrose => D-Glucose + D-Fructose. Sucrose + H2O <=> D-Fructose + D-Glucose (R00801, EC 3.2.1.10). Catalysed by oligo-1,6-glucosidase: LACOL_1695.
D-Fructose => D-Fructose 6-phosphate. ATP + D-Fructose <=> ADP + D-Fructose 6-phosphate (R00760, EC 2.7.1.4). Catalysed by fructokinase: gmuE (LACOL_0264).
Isomaltose => D-Glucose. Isomaltose + H2O <=> alpha-D-Glucose + D-Glucose (R01718, EC 3.2.1.10). Catalysed by oligo-1,6-glucosidase: LACOL_1695.
1,3-beta-D-Glucan => D-Glucose. 1,3-beta-D-Glucan + H2O <=> D-Glucose + 1,3-beta-D-Glucan (R00308, EC 3.2.1.58). Catalysed by glucan 1,3-beta-glucosidase: LACOL_0428.

The pathway described above: Starch and sucrose metabolism - Paucilactobacillus oligofermentans
KEGG pathway lol00500
Class: Metabolism > Carbohydrate metabolism
